Isopentenyl diphosphate biosynthesis via DXP pathway in Novosphingobium flavum

Class: Isoprenoid biosynthesis. Proteins placed by automatic annotation (unreviewed entries).

Sub-pathway: isopentenyl diphosphate from 1-deoxy-D-xylulose 5-phosphate
Step 1 of 6: 1-deoxy-D-xylulose-5-phosphate reductoisomerase (EC 1.1.1.267). Genes: dxr (H7F51_04995, A0A7X1FQ68)
  2-C-methyl-D-erythritol 4-phosphate + NADP(+) = 1-deoxy-D-xylulose 5-phosphate + NADPH + H(+) [RHEA:13717]
Step 3 of 6: 4-(cytidine 5'-diphospho)-2-C-methyl-D-erythritol kinase (EC 2.7.1.148). Genes: ispE (H7F51_12130, A0A7X1KM53)
  4-CDP-2-C-methyl-D-erythritol + ATP = 4-CDP-2-C-methyl-D-erythritol 2-phosphate + ADP + H(+) [RHEA:18437]
Step 4 of 6: 2-C-methyl-D-erythritol 2,4-cyclodiphosphate synthase (EC 4.6.1.12); 2-C-methyl-D-erythritol 4-phosphate cytidylyltransferase (EC 2.7.7.60). Genes: ispDF (H7F51_13000, A0A7X1FT12)
  4-CDP-2-C-methyl-D-erythritol 2-phosphate = 2-C-methyl-D-erythritol 2,4-cyclic diphosphate + CMP [RHEA:23864]
  2-C-methyl-D-erythritol 4-phosphate + CTP + H(+) = 4-CDP-2-C-methyl-D-erythritol + diphosphate [RHEA:13429]
Step 5 of 6: (E)-4-hydroxy-3-methylbut-2-enyl-diphosphate synthase (flavodoxin) (EC 1.17.7.3). Genes: ispG (H7F51_02345, A0A7X1FPX3)
  (2E)-4-hydroxy-3-methylbut-2-enyl diphosphate + oxidized [flavodoxin] + H2O + 2 H(+) = 2-C-methyl-D-erythritol 2,4-cyclic diphosphate + reduced [flavodoxin] [RHEA:43604]
Step 6 of 6: 4-hydroxy-3-methylbut-2-enyl diphosphate reductase (EC 1.17.7.4). Genes: ispH (H7F51_08675, A0A7X1FRF0)
  isopentenyl diphosphate + 2 oxidized [2Fe-2S]-[ferredoxin] + H2O = (2E)-4-hydroxy-3-methylbut-2-enyl diphosphate + 2 reduced [2Fe-2S]-[ferredoxin] + 2 H(+) [RHEA:24488]
  dimethylallyl diphosphate + 2 oxidized [2Fe-2S]-[ferredoxin] + H2O = (2E)-4-hydroxy-3-methylbut-2-enyl diphosphate + 2 reduced [2Fe-2S]-[ferredoxin] + 2 H(+) [RHEA:24825]
